Organism: Sinomonas humi. Proteins placed by automatic annotation (unreviewed entries).

Sub-pathway: 5-amino-1-(5-phospho-D-ribosyl)imidazole from N(2)-formyl-N(1)-(5-phospho-D-ribosyl)glycinamide
Step 1 of 2: phosphoribosylformylglycinamidine synthase (EC 6.3.5.3). Genes: purL (LK10_08855, A0A0B2ANY0)
  N(2)-formyl-N(1)-(5-phospho-beta-D-ribosyl)glycinamide + L-glutamine + ATP + H2O = 2-formamido-N(1)-(5-O-phospho-beta-D-ribosyl)acetamidine + L-glutamate + ADP + phosphate + H(+) [RHEA:17129]
Step 1 of 2: phosphoribosylformylglycinamidine synthase (EC 6.3.5.3); glutaminase (EC 3.5.1.2). Genes: purQ (LK10_08850, A0A0B2ANN3)
  N(2)-formyl-N(1)-(5-phospho-beta-D-ribosyl)glycinamide + L-glutamine + ATP + H2O = 2-formamido-N(1)-(5-O-phospho-beta-D-ribosyl)acetamidine + L-glutamate + ADP + phosphate + H(+) [RHEA:17129]
  L-glutamine + H2O = L-glutamate + NH4(+) [RHEA:15889]
Step 2 of 2: phosphoribosylformylglycinamidine cyclo-ligase (EC 6.3.3.1). Genes: purM (LK10_01090, A0A0B2APM8)
  2-formamido-N(1)-(5-O-phospho-beta-D-ribosyl)acetamidine + ATP = 5-amino-1-(5-phospho-beta-D-ribosyl)imidazole + ADP + phosphate + H(+) [RHEA:23032]

Sub-pathway: 5-amino-1-(5-phospho-D-ribosyl)imidazole-4-carboxamide from 5-amino-1-(5-phospho-D-ribosyl)imidazole-4-carboxylate
Step 1 of 2: phosphoribosylaminoimidazolesuccinocarboxamide synthase (EC 6.3.2.6). Genes: purC (LK10_01245, A0A0B2ANZ8)
  5-amino-1-(5-phospho-D-ribosyl)imidazole-4-carboxylate + L-aspartate + ATP = (2S)-2-[5-amino-1-(5-phospho-beta-D-ribosyl)imidazole-4-carboxamido]succinate + ADP + phosphate + 2 H(+) [RHEA:22628]
Step 2 of 2: adenylosuccinate lyase (EC 4.3.2.2). Genes: LK10_16600 (A0A0B2AE47)
  (2S)-2-[5-amino-1-(5-phospho-beta-D-ribosyl)imidazole-4-carboxamido]succinate = 5-amino-1-(5-phospho-beta-D-ribosyl)imidazole-4-carboxamide + fumarate [RHEA:23920]
  N(6)-(1,2-dicarboxyethyl)-AMP = fumarate + AMP [RHEA:16853]

Sub-pathway: IMP from 5-formamido-1-(5-phospho-D-ribosyl)imidazole-4-carboxamide
Step 1 of 1: IMP cyclohydrolase (EC 3.5.4.10); phosphoribosylaminoimidazolecarboxamide formyltransferase (EC 2.1.2.3). Genes: purH (LK10_18175, A0A0B2AGJ9)
  IMP + H2O = 5-formamido-1-(5-phospho-D-ribosyl)imidazole-4-carboxamide [RHEA:18445]
  (6R)-10-formyltetrahydrofolate + 5-amino-1-(5-phospho-beta-D-ribosyl)imidazole-4-carboxamide = 5-formamido-1-(5-phospho-D-ribosyl)imidazole-4-carboxamide + (6S)-5,6,7,8-tetrahydrofolate [RHEA:22192]

Sub-pathway: N(1)-(5-phospho-D-ribosyl)glycinamide from 5-phospho-alpha-D-ribose 1-diphosphate
Step 1 of 2: amidophosphoribosyltransferase (EC 2.4.2.14). Genes: purF (LK10_01095, A0A0B2ATS4)
  5-phospho-beta-D-ribosylamine + L-glutamate + diphosphate = 5-phospho-alpha-D-ribose 1-diphosphate + L-glutamine + H2O [RHEA:14905]
Step 2 of 2: phosphoribosylamine--glycine ligase (EC 6.3.4.13). Genes: purD (LK10_01240, A0A0B2ATT1)
  5-phospho-beta-D-ribosylamine + glycine + ATP = N(1)-(5-phospho-beta-D-ribosyl)glycinamide + ADP + phosphate + H(+) [RHEA:17453]

Sub-pathway: formate from 10-formyl-5,6,7,8-tetrahydrofolate
Step 1 of 1: formyltetrahydrofolate deformylase (EC 3.5.1.10). Genes: purU (LK10_18295, A0A0B2AGP8), purU (LK10_13015, A0A0B2AK43)
  (6R)-10-formyltetrahydrofolate + H2O = (6S)-5,6,7,8-tetrahydrofolate + formate + H(+) [RHEA:19833]

Pathway: IMP biosynthesis via de novo pathway (purine metabolism) in Sinomonas humi.
